Organism: Halopseudomonas litoralis. Proteins placed by automatic annotation (unreviewed entries).

Member: preQ1 synthase (EC 1.7.1.13). Genes: queF (SAMN05216198_0993, A0A1H1NS64)
  7-aminomethyl-7-carbaguanine + 2 NADP(+) = 7-cyano-7-carbaguanine + 2 NADPH + 3 H(+) [RHEA:13409]
Member: tRNA-guanosine(34) preQ1 transglycosylase (EC 2.4.2.29). Genes: tgt (SAMN05216198_2627, A0A1H1UKJ5)
  7-aminomethyl-7-carbaguanine + guanosine(34) in tRNA = 7-aminomethyl-7-carbaguanosine(34) in tRNA + guanine [RHEA:24104]
Member: S-adenosylmethionine:tRNA ribosyltransferase-isomerase (EC 2.4.99.17). Genes: queA (SAMN05216198_2628, A0A1H1UKC4)
  7-aminomethyl-7-carbaguanosine(34) in tRNA + S-adenosyl-L-methionine = epoxyqueuosine(34) in tRNA + adenine + L-methionine + 2 H(+) [RHEA:32155]
Member: epoxyqueuosine reductase (EC 1.17.99.6). Genes: queH (SAMN05216198_0572, A0A1H1MBQ5), queG (SAMN05216198_2362, A0A1H1TPJ1)
  epoxyqueuosine(34) in tRNA + AH2 = queuosine(34) in tRNA + A + H2O [RHEA:32159]

Pathway: tRNA-queuosine biosynthesis (trna modification) in Halopseudomonas litoralis.
